Organism: Zea mays Ms71
Source: MaizeGDB_E2P2_Ms71 E2P2 pathway table (computationally predicted pathway/genome database)

Steps:
1. arsenate + glutathione + a reduced glutaredoxin + 2 H+ => arsenous acid + a [glutaredoxin]-glutathione disulfide + H2O (EC 1.20.4.1)
   enzyme: arsenate reductase (glutathione/glutaredoxin), encoded by Zm00035ab000720, Zm00035ab026810, Zm00035ab408650
2. ATP [in] + arsenite [in] + H2O [in] => ADP [in] + arsenite [out] + phosphate [in] + H+ [in] (EC 7.3.2.7)
   no enzyme is linked to this step in the database

Genes (3): Zm00035ab000720, Zm00035ab026810, Zm00035ab408650

The pathway described above is: arsenate detoxification II (glutaredoxin)

Identifier: PWY-4621
Pathway class: Arsenic Compound Detoxification
Evidence in the reference record: computational
